Cytoskeleton organisation > actin and tubulin folding > post-CCT Tubulin folding pathway > TFC tubulin folding cofactors > cofactor (TFC-E)
Carpinus fangiana, MapMan bin assignment (PLAZA 5.0)

Identifier: 20.3.3.1.5
Parent bin: Cytoskeleton organisation > actin and tubulin folding > post-CCT Tubulin folding pathway > TFC tubulin folding cofactors

Genes assigned to this bin (2):
- Cfa008087
- Cfa026593
